One subsystem of 67826.48 (emmamglass/ProbioticsAndWomensHealth), a genome-scale metabolic model of Citrobacter sedlakii: 9 reactions and 31 genes.
The model file names no subsystems; reactions are grouped by the subsystem or pathway that their identifiers have in BiGG, VMH, KEGG or MetaCyc, so a group may be only a fragment of its pathway.
Identifiers like mtea:DK419_27425 are KEGG genes, often of other species, which seem to stand in for this genome's matching genes.

1. ATP:selenate adenylyltransferase, EC 2.7.7.4
   Selenate + ATP <-> PPi + Adenylylselenate  (cytosol)
   Genes: mtea:DK419_27425 or alus:STSP2_00020 or maqu:Maq22A_c18930 or actp:B6G06_02445 or cama:F384_14980 or bju:BJ6T_83700 or cro:ROD_30581 or rop:ROP_09870 or sno:Snov_3279 or rpe:RPE_1761

2. Hydrogen selenide:NADP+ oxidoreductase, EC 1.8.1.-, 1.8.1.9
   Selenite + 3 NADPH + 4 H+ <-> 3 H2O + 3 NADP + Selenide  (cytosol)
   Genes: cro:ROD_09521 or chy:CHY_0560 or goq:ACH46_10195 or elm:ELI_0642 or git:C6V83_10585 or sali:L593_11230 or kol:Kole_0306

3. Selenide,Water Dikinase, EC 2.7.9.3
   H2O + ATP + Selenide <-> Selenophosphate + Phosphate + AMP + H+  (cytosol)
   Genes: spiu:SPICUR_01395 or cko:CKO_01791

4. Selenocysteine synthase, EC 2.9.1.1
   L-Seryl-tRNA(Sec) + Selenophosphate <-> L-Selenocysteinyl-tRNA(Sec) + Phosphate + 2 H+  (cytosol)
   Genes: cro:ROD_42261 or bcl:ABC1413 or cir:C2U53_12970

5. methaneselenol:NADP+ oxidoreductase, EC 1.8.1.9
   Methylselenic acid + 2 NADPH + 3 H+ <-> Methaneselenol + 2 H2O + 2 NADP  (cytosol)
   Genes: cro:ROD_09521 or chy:CHY_0560 or goq:ACH46_10195 or elm:ELI_0642 or git:C6V83_10585 or sali:L593_11230 or kol:Kole_0306

6. Selenomethionine methanethiol-lyase (deaminating), EC 4.4.1.1, 4.4.1.11
   Selenomethionine + H2O <-> Methaneselenol + NH3 + 2-Oxobutyrate  (cytosol)
   Genes: cbi:CLJ_B0032

7. O-phosphorylhomoserine phosphate-lyase (adding selenocysteine), EC 2.5.1.48
   O-Phosphorylhomoserine + Selenocysteine <-> Phosphate + Selenocystathionine  (cytosol)
   Genes: cyo:CD187_22975

8. Selenocystathionine L-homocysteine-lyase (deaminating), EC 4.4.1.8
   Selenocystathionine + H2O <-> Selenohomocysteine + NH3 + Pyruvate  (cytosol)
   Genes: cama:F384_25185 or cro:ROD_48281 or cfar:CI104_12550

9. 5-methyltetrahydropteroyltri-L-glutamate:L-selenohomocysteine Se-methyltransferase, EC 2.1.1.13, 2.1.1.14
   5-Methyltetrahydropteroyltri-L-glutamate + Selenohomocysteine <-> Tetrahydropteroyltri-L-glutamate + Selenomethionine  (cytosol)
   Genes: cama:F384_06875 or daa:AKL17_2636 or ern:BFV67_21165 or caf:AL524_04875

Genes: spiu:SPICUR_01395, cko:CKO_01791, mtea:DK419_27425, alus:STSP2_00020, maqu:Maq22A_c18930, actp:B6G06_02445, cama:F384_14980, bju:BJ6T_83700, cro:ROD_30581, rop:ROP_09870, sno:Snov_3279, rpe:RPE_1761, cama:F384_25185, cro:ROD_48281, cfar:CI104_12550, cro:ROD_09521, chy:CHY_0560, goq:ACH46_10195, elm:ELI_0642, git:C6V83_10585, sali:L593_11230, kol:Kole_0306, cbi:CLJ_B0032, cro:ROD_42261, bcl:ABC1413, cir:C2U53_12970, cama:F384_06875, daa:AKL17_2636, ern:BFV67_21165, caf:AL524_04875, cyo:CD187_22975

Subsystem: Selenocompound metabolism